# Taurine and hypotaurine metabolism - Paraburkholderia fungorum
KEGG pathway bfn00430
Organism: Paraburkholderia fungorum (Prokaryotes > Bacteria > Betaproteobacteria > Paraburkholderia)
Derived from the reference map by orthology, which does not show that the pathway is active here.
Class: Metabolism > Metabolism of other amino acids

[Phosphate acetyltransferase-acetate kinase pathway, acetyl-CoA => acetate (module M00579, complete in this genome)]
Step 1: Acetyl-CoA <=> Acetyl phosphate. Acetyl-CoA + Orthophosphate <=> CoA + Acetyl phosphate (R00230, EC 2.3.1.8). Catalysed by phosphate acetyltransferase: OI25_4357, pta (OI25_4384), OI25_7486.
Step 2: Acetyl phosphate <=> Acetate. ATP + Acetate <=> ADP + Acetyl phosphate (R00315, EC 2.7.2.1). Catalysed by acetate kinase: ackA (OI25_7059), ackA (OI25_7485).

[Further reactions]
- Sulfoacetaldehyde => Acetyl phosphate + Sulfite. Sulfoacetaldehyde + Orthophosphate <=> Acetyl phosphate + Sulfite (R05651, EC 2.3.3.15). Catalysed by sulfoacetaldehyde acetyltransferase: xsc (OI25_4383).
- Sulfoacetate => Sulfoacetyl-CoA. Sulfoacetate + CoA + ATP <=> Sulfoacetyl-CoA + AMP + Diphosphate (R13030, EC 6.2.1.-). Catalysed by sulfoacetate-CoA ligase: OI25_4375.
- Sulfoacetyl-CoA => Sulfoacetaldehyde. Sulfoacetaldehyde + CoA + NADP+ <=> Sulfoacetyl-CoA + NADPH + H+ (R09557, EC 1.2.1.81). Catalysed by sulfoacetaldehyde dehydrogenase: OI25_4376.
- L-Glutamate => 2-Oxoglutarate. L-Glutamate + NAD+ + H2O <=> 2-Oxoglutarate + Ammonia + NADH + H+ (R00243, EC 1.4.1.2). Catalysed by glutamate dehydrogenase: OI25_6593.
- Taurine => Sulfoacetaldehyde. Taurine + H2O + 2 Ferricytochrome c <=> Sulfoacetaldehyde + Ammonia + 2 Ferrocytochrome c + 2 H+ (R01685, EC 1.4.2.-). Catalysed by taurine dehydrogenase small subunit: OI25_4392; taurine dehydrogenase large subunit: OI25_4391.
- Taurine => 5-L-Glutamyl-taurine. (5-L-Glutamyl)-peptide + Taurine <=> Peptide + 5-L-Glutamyl-taurine (R01687, EC 2.3.2.2). Catalysed by gamma-glutamyltranspeptidase / glutathione hydrolase: ggt (OI25_2097), ggt (OI25_2596), ggt (OI25_6324).

[Modules complete in this genome]
- Phosphate acetyltransferase-acetate kinase pathway, acetyl-CoA => acetate (M00579)
